Organism: Campylobacter aviculae. Proteins placed by automatic annotation (unreviewed entries).

Member: glycerol-3-phosphate dehydrogenase [NAD(P)(+)] (EC 1.1.1.94); glycerol-3-phosphate dehydrogenase (NAD(+)) (EC 1.1.1.8). Genes: gpsA (CQA76_06315, A0A4U7BLJ1)
  sn-glycerol 3-phosphate + NAD(+) = dihydroxyacetone phosphate + NADH + H(+) [RHEA:11092]
  sn-glycerol 3-phosphate + NADP(+) = dihydroxyacetone phosphate + NADPH + H(+) [RHEA:11096]

Pathway: glycerophospholipid metabolism (membrane lipid metabolism) in Campylobacter aviculae.
